5-methoxycarbonylmethyl-2-thiouridine-tRNA biosynthesis in Ascochyta lentis

Class: tRNA modification. Proteins placed by automatic annotation (unreviewed entries).

Member: molybdopterin-synthase adenylyltransferase (EC 2.7.7.80); molybdopterin synthase sulfurtransferase (EC 2.8.1.11). Genes: uba4 (EKO04_009959, A0A8H7IW20)
  [molybdopterin-synthase sulfur-carrier protein]-C-terminal Gly-Gly + ATP + H(+) = [molybdopterin-synthase sulfur-carrier protein]-C-terminal Gly-Gly-AMP + diphosphate [RHEA:43616]
  [molybdopterin-synthase sulfur-carrier protein]-C-terminal Gly-Gly-AMP + S-sulfanyl-L-cysteinyl-[cysteine desulfurase] + AH2 = [molybdopterin-synthase sulfur-carrier protein]-C-terminal-Gly-aminoethanethioate + L-cysteinyl-[cysteine desulfurase] + A + AMP + 2 H(+) [RHEA:48612]
Member: tRNA carboxymethyluridine synthase (EC 2.3.1.311). Genes: EKO04_006912 (A0A8H7MJ20)
  uridine(34) in tRNA + acetyl-CoA + S-adenosyl-L-methionine + H2O = 5-(carboxymethyl)uridine(34) in tRNA + 5'-deoxyadenosine + L-methionine + CoA + 2 H(+) [RHEA:61020]
Other members. Genes: EKO04_009048 (A0A8H7IUD8), URM1 (EKO04_009047, A0A8H7IXH2), EKO04_007344 (A0A8H7IXW5), EKO04_008530 (A0A8H7IYJ3), EKO04_000272 (A0A8H7JDX3), EKO04_002949 (A0A8H7MLA1), NCS6 (EKO04_001680, A0A8H7MMU7)
